DUMP biosynthesis in Actinopolyspora alba

Class: Pyrimidine metabolism. Proteins placed by automatic annotation (unreviewed entries).

Sub-pathway: dUMP from dCTP
Step 1 of 1: dCTP deaminase (dUMP-forming) (EC 3.5.4.30). Genes: dcd (SAMN04487819_11837, A0A1I2C1A1)
  dCTP + 2 H2O = dUMP + NH4(+) + diphosphate [RHEA:19205]
